Organism: Chenopodium quinoa
Source: MapMan bin assignment (PLAZA 5.0)

Component EPL1 (2):
- LOC110698613 (enhancer of polycomb-like protein 1)
- LOC110704930 (enhancer of polycomb-like protein 1)

Component EAF6 (3):
- AUR62002135
- LOC110734362 (chromatin modification-related protein MEAF6-like)
- AUR62015575

Component HAM (2):
- LOC110725305 (histone acetyltransferase of the MYST family 1-like)
- LOC110713907 (histone acetyltransferase of the MYST family 1-like)

Methylation reader component ING1 (4):
LOC110693983 LOC110699244 LOC110704759 LOC110707539

MapMan bin: Chromatin organisation > post-translational histone modification > histone acetylation > NuA4 histone acetyltransferase complex > Piccolo module
Identifier: 12.3.1.1.1
Parent bin: Chromatin organisation > post-translational histone modification > histone acetylation > NuA4 histone acetyltransferase complex
Child terms with annotated genes: Chromatin organisation > post-translational histone modification > histone acetylation > NuA4 histone acetyltransferase complex > Piccolo module > component EPL1 (2); Chromatin organisation > post-translational histone modification > histone acetylation > NuA4 histone acetyltransferase complex > Piccolo module > component EAF6 (3); Chromatin organisation > post-translational histone modification > histone acetylation > NuA4 histone acetyltransferase complex > Piccolo module > acetyltransferase component HAM (2); Chromatin organisation > post-translational histone modification > histone acetylation > NuA4 histone acetyltransferase complex > Piccolo module > methylation reader component ING1 (4)
